Organism: Lotus japonicus
Source: MapMan bin assignment (PLAZA 5.0)

Genes assigned to this bin (7):
Lj1g0009858, Lj1g0019510, Lj1g0026190, Lj3g0008154, Lj4g0007893, Lj6g0014924, Lj6g0026320

MapMan bin: RNA biosynthesis > organelle machinery > RNA polymerase activities > plastid-encoded RNA polymerase (PEP) complex > essential co-factor components > component PAP7/TAC14
Identifier: 15.6.1.2.2.7
Parent bin: RNA biosynthesis > organelle machinery > RNA polymerase activities > plastid-encoded RNA polymerase (PEP) complex > essential co-factor components
